Polypeptide chain elongation in Oribacterium parvum ACB1

Class: Protein biosynthesis. Proteins placed by automatic annotation (unreviewed entries).

Other members. Genes: efp (HMPREF9625_00578, G9WMJ5)
